Organism: Olea europaea
Source: MapMan bin assignment (PLAZA 5.0)

Genes assigned to this bin (1):
- Oeu056404.1

MapMan bin: Phytohormone action > jasmonic acid > biosynthesis > oxophytodienoate export protein (JASSY)
Identifier: 11.7.1.5
Parent bin: Phytohormone action > jasmonic acid > biosynthesis
